LPS lipid A biosynthesis in Peptostreptococcus stomatis DSM 17678

Class: Bacterial outer membrane biogenesis. Proteins placed by automatic annotation (unreviewed entries).

Member: glucosamine-1-phosphate N-acetyltransferase (EC 2.3.1.157); UDP-N-acetylglucosamine diphosphorylase (EC 2.7.7.23). Genes: glmU (HMPREF0634_1577, E0E3G3)
  alpha-D-glucosamine 1-phosphate + acetyl-CoA = N-acetyl-alpha-D-glucosamine 1-phosphate + CoA + H(+) [RHEA:13725]
  N-acetyl-alpha-D-glucosamine 1-phosphate + UTP + H(+) = UDP-N-acetyl-alpha-D-glucosamine + diphosphate [RHEA:13509]
